Gut microbiome atlas model msp_0311: Nitrogen metabolism
Organism: unclassified Clostridiales 5 (metagenomic species pangenome msp_0311)
5 reactions.
The model file names no subsystems; reactions are grouped by the subsystem or pathway that their identifiers have in BiGG, VMH, KEGG or MetaCyc, so a group may be only a fragment of its pathway.

1. Ammonia:(acceptor) oxidoreductase (rxn00109), EC 1.7.1.10, 1.7.99.1
   NADH + 2 H+ + Hydroxylamine -> H2O + NAD + NH3  (cytosol)

2. Nitrile aminohydrolase (rxn00388), EC 3.5.5.1, 3.5.5.2, 3.5.5.5, 3.5.5.7
   2 H2O + R-CN <-> NH3 + Carboxylic acid  (cytosol)

3. ATP:carbamate phosphotransferase (rxn01016), EC 2.7.2.2
   ADP + Carbamoylphosphate -> ATP + H+ + Carbamate  (cytosol)

4. Ferrocytochrome-c:oxygen oxidoreductase (rxn00567), EC 1.7.2.1
   2 H+ + Nitrite + Cytochrome c2+ -> H2O + Cytochrome c3+ + NO  (cytosol)

5. ammonia:ferricytochrome-c oxidoreductase (rxn03978), EC 1.7.2.2
   2 H2O + NH3 + 6 Cytochrome c3+ -> 8 H+ + Nitrite + 6 Cytochrome c2+  (cytosol)